Phosphatidylethanolamine biosynthesis in Pseudaquabacterium pictum

Class: Phospholipid metabolism. Proteins placed by automatic annotation (unreviewed entries).

Sub-pathway: phosphatidylethanolamine from CDP-diacylglycerol
Step 2 of 2: phosphatidylserine decarboxylase (EC 4.1.1.65). Genes: psd (AQPW35_17470, A0A480ANS6)
  a 1,2-diacyl-sn-glycero-3-phospho-L-serine + H(+) = a 1,2-diacyl-sn-glycero-3-phosphoethanolamine + CO2 [RHEA:20828]

Not placed at a step:
Other members. Genes: AQPW35_19750 (A0A480AMT0)
